Glycolysis in Microlunatus elymi

Class: Carbohydrate degradation. Proteins placed by automatic annotation (unreviewed entries).

Sub-pathway: D-glyceraldehyde 3-phosphate and glycerone phosphate from D-glucose
Step 2 of 4: glucose-6-phosphate isomerase (EC 5.3.1.9). Genes: pgi (FOE78_00425, A0A516PTY0)
  alpha-D-glucose 6-phosphate = beta-D-fructose 6-phosphate [RHEA:11816]
Step 3 of 4: diphosphate--fructose-6-phosphate 1-phosphotransferase (EC 2.7.1.90). Genes: pfp (FOE78_12970, A0A516PZV3)
  beta-D-fructose 6-phosphate + diphosphate = beta-D-fructose 1,6-bisphosphate + phosphate + H(+) [RHEA:13613]
Step 4 of 4: fructose-bisphosphate aldolase (EC 4.1.2.13). Genes: fbaA (FOE78_23255, A0A516Q4Q4)
  beta-D-fructose 1,6-bisphosphate = D-glyceraldehyde 3-phosphate + dihydroxyacetone phosphate [RHEA:14729]

Sub-pathway: D-glyceraldehyde 3-phosphate from glycerone phosphate
Step 1 of 1: triose-phosphate isomerase (EC 5.3.1.1). Genes: FOE78_12735 (A0A516PZT7), tpiA (FOE78_17845, A0A516Q625)
  D-glyceraldehyde 3-phosphate = dihydroxyacetone phosphate [RHEA:18585]

Sub-pathway: pyruvate from D-glyceraldehyde 3-phosphate
Step 2 of 5: phosphoglycerate kinase (EC 2.7.2.3). Genes: pgk (FOE78_17850, A0A516Q297)
  (2R)-3-phosphoglycerate + ATP = (2R)-3-phospho-glyceroyl phosphate + ADP [RHEA:14801]
Step 3 of 5: phosphoglycerate mutase (2,3-diphosphoglycerate-dependent) (EC 5.4.2.11); phosphoglycerate mutase (2,3-diphosphoglycerate-independent) (EC 5.4.2.12). Genes: gpmA (FOE78_21880, A0A516Q422)
  (2R)-2-phosphoglycerate = (2R)-3-phosphoglycerate [RHEA:15901]
Step 4 of 5: phosphopyruvate hydratase (EC 4.2.1.11). Genes: eno (FOE78_08845, A0A516PXT7), eno (FOE78_20355, A0A516Q3Z9)
  (2R)-2-phosphoglycerate = phosphoenolpyruvate + H2O [RHEA:10164]
Step 5 of 5: pyruvate kinase (EC 2.7.1.40). Genes: pyk (FOE78_18145, A0A516Q2F2)
  pyruvate + ATP = phosphoenolpyruvate + ADP + H(+) [RHEA:18157]
